Hexose metabolism in Aegithalos caudatus

Class: Carbohydrate metabolism. Proteins placed by automatic annotation (unreviewed entries).

Member: aldose 1-epimerase (EC 5.1.3.3). Genes: Galm (AEGCAU_R09268, A0A850YFI0)
  alpha-D-glucose = beta-D-glucose [RHEA:10264]
  alpha-D-galactose = beta-D-galactose [RHEA:28675]
Member: hexokinase (EC 2.7.1.1); glucokinase (EC 2.7.1.2). Genes: Hk1 (AEGCAU_R05926, A0A850XR62), Hk2 (AEGCAU_R06305, A0A850YL39)
  D-glucose + ATP = D-glucose 6-phosphate + ADP + H(+) [RHEA:17825]
  a D-hexose + ATP = a D-hexose 6-phosphate + ADP + H(+) [RHEA:22740]
  D-fructose + ATP = D-fructose 6-phosphate + ADP + H(+) [RHEA:16125]
Member: hexokinase (EC 2.7.1.1); glucokinase (EC 2.7.1.2). Genes: Hk3 (AEGCAU_R05857, A0A850Y235), Gck (AEGCAU_R00983, A0A850Y388)
  D-glucose + ATP = D-glucose 6-phosphate + ADP + H(+) [RHEA:17825]
  a D-hexose + ATP = a D-hexose 6-phosphate + ADP + H(+) [RHEA:22740]
  D-fructose + ATP = D-fructose 6-phosphate + ADP + H(+) [RHEA:16125]
  D-mannose + ATP = D-mannose 6-phosphate + ADP + H(+) [RHEA:11028]
